Ubiquinone and other terpenoid-quinone biosynthesis - Candidatus Fluviicola riflensis
KEGG pathway flu00130
Organism: Candidatus Fluviicola riflensis (Prokaryotes > Bacteria > Bacteroidota > Fluviicola)
Genes are placed on KEGG's reference pathway by orthology. The organism may not use every step.
Class: Metabolism > Metabolism of cofactors and vitamins

Menaquinone biosynthesis, chorismate (+ polyprenyl-PP) => menaquinol (module M00116, partly present)
1) Chorismate <=> Isochorismate (R01717, EC 5.4.4.2). Catalysed by isochorismate synthase: CHH17_12030.
2) Isochorismate => 2-Succinyl-5-enolpyruvyl-6-hydroxy-3-cyclohexene-1-carboxylate. Isochorismate + 2-Oxoglutarate <=> 2-Succinyl-5-enolpyruvyl-6-hydroxy-3-cyclohexene-1-carboxylate + CO2 (R08165, EC 2.2.1.9). Catalysed by 2-succinyl-5-enolpyruvyl-6-hydroxy-3-cyclohexene-1-carboxylate synthase: menD (CHH17_12025).
3) 2-Succinyl-5-enolpyruvyl-6-hydroxy-3-cyclohexene-1-carboxylate => (1R,6R)-6-Hydroxy-2-succinylcyclohexa-2,4-diene-1-carboxylate. Reaction R08166. No gene is listed for this step.
4) (1R,6R)-6-Hydroxy-2-succinylcyclohexa-2,4-diene-1-carboxylate => 2-Succinylbenzoate. Reaction R04031. No gene is listed for this step.
5) 2-Succinylbenzoate => 2-Succinylbenzoyl-CoA. ATP + 2-Succinylbenzoate + CoA <=> AMP + Diphosphate + 2-Succinylbenzoyl-CoA (R04030, EC 6.2.1.26). Catalysed by o-succinylbenzoate---CoA ligase: CHH17_09115.
6) 2-Succinylbenzoyl-CoA <=> 1,4-Dihydroxy-2-naphthoyl-CoA. 2-Succinylbenzoyl-CoA <=> 1,4-Dihydroxy-2-naphthoyl-CoA + H2O (R07263, EC 4.1.3.36). Catalysed by naphthoate synthase: CHH17_06410.
7) 1,4-Dihydroxy-2-naphthoyl-CoA => 1,4-Dihydroxy-2-naphthoate. 1,4-Dihydroxy-2-naphthoyl-CoA + H2O <=> 1,4-Dihydroxy-2-naphthoate + CoA (R07262, EC 3.1.2.28). Catalysed by 1,4-dihydroxy-2-naphthoyl-CoA hydrolase: CHH17_12035.
8) 1,4-Dihydroxy-2-naphthoate + all-trans-Polyprenyl diphosphate => Demethylmenaquinol. all-trans-Polyprenyl diphosphate + 1,4-Dihydroxy-2-naphthoate <=> Demethylmenaquinol + Diphosphate + CO2 (R10757, EC 2.5.1.74). Catalysed by 1,4-dihydroxy-2-naphthoate polyprenyltransferase: menA (CHH17_12465).
9) Demethylmenaquinol => Menaquinol. Demethylmenaquinol + S-Adenosyl-L-methionine <=> Menaquinol + S-Adenosyl-L-homocysteine (R09736, EC 2.1.1.163). Catalysed by demethylmenaquinone methyltransferase / 2-methoxy-6-polyprenyl-1,4-benzoquinol methylase: CHH17_05665.

Further reactions
* 2-Methoxy-6-all-trans-polyprenyl-1,4-benzoquinol => 5-Methoxy-2-methyl-3-(all-trans-polyprenyl)benzene-1,4-diol. S-Adenosyl-L-methionine + 2-Methoxy-6-all-trans-polyprenyl-1,4-benzoquinol <=> S-Adenosyl-L-homocysteine + 5-Methoxy-2-methyl-3-(all-trans-polyprenyl)benzene-1,4-diol (R09737, EC 2.1.1.201). Catalysed by demethylmenaquinone methyltransferase / 2-methoxy-6-polyprenyl-1,4-benzoquinol methylase: CHH17_05665.
* Phylloquinone => Phylloquinol. Phylloquinone + NADH + H+ <=> Phylloquinol + NAD+ (R03816, EC 1.6.5.2). Catalysed by NAD(P)H dehydrogenase (quinone): CHH17_15080; NAD(P)H dehydrogenase (quinone): CHH17_15100.
* Menaquinone => Menaquinol. Menaquinone + H+ + NADH <=> Menaquinol + NAD+ (R02964, EC 1.6.5.2). Catalysed by NAD(P)H dehydrogenase (quinone): CHH17_15080; NAD(P)H dehydrogenase (quinone): CHH17_15100.
* 3-(4-Hydroxyphenyl)pyruvate => Homogentisate. 3-(4-Hydroxyphenyl)pyruvate + Oxygen <=> Homogentisate + CO2 (R02521, EC 1.13.11.27). Catalysed by 4-hydroxyphenylpyruvate dioxygenase: hppD (CHH17_01045).
* 2-Polyprenyl-6-methoxy-1,4-benzoquinone + S-Adenosyl-L-methionine <=> 2-Polyprenyl-3-methyl-6-methoxy-1,4-benzoquinone + S-Adenosyl-L-homocysteine (R08774). Catalysed by demethylmenaquinone methyltransferase / 2-methoxy-6-polyprenyl-1,4-benzoquinol methylase: CHH17_05665.
